A KEGG organism pathway
Organism: Leuconostoc garlicum (Prokaryotes > Bacteria > Bacilli > Leuconostoc)
The steps and any description are KEGG's general ones. This genome's genes are matched to them by orthology.

Reactions
L-Tyrosine <=> 3-(4-Hydroxyphenyl)pyruvate. L-Tyrosine + 2-Oxoglutarate <=> 3-(4-Hydroxyphenyl)pyruvate + L-Glutamate (R00734, EC 2.6.1.9). Catalysed by histidinol-phosphate aminotransferase: A9176_00360.
Prephenate => 3-(4-Hydroxyphenyl)pyruvate. Prephenate + NAD+ <=> 3-(4-Hydroxyphenyl)pyruvate + CO2 + NADH + H+ (R01728, EC 1.3.1.12). Catalysed by prephenate dehydrogenase: A9176_06100.

The pathway described above: Novobiocin biosynthesis - Leuconostoc garlicum
KEGG pathway lgc00401
Class: Metabolism > Biosynthesis of other secondary metabolites
